FMN biosynthesis in Rhabdonatronobacter sediminivivens

Class: Cofactor biosynthesis. Proteins placed by automatic annotation (unreviewed entries).

Sub-pathway: FMN from riboflavin (ATP route)
Step 1 of 1: riboflavin kinase (EC 2.7.1.26); FAD synthase (EC 2.7.7.2). Genes: HUK65_11745 (A0A7Z0I0F9)
  riboflavin + ATP = FMN + ADP + H(+) [RHEA:14357]
  FMN + ATP + H(+) = FAD + diphosphate [RHEA:17237]
